Urea degradation in Chelatococcus composti

Class: Nitrogen metabolism. Proteins placed by automatic annotation (unreviewed entries).

Sub-pathway: CO(2) and NH(3) from urea (urease route)
Step 1 of 1: urease (EC 3.5.1.5). Genes: ureC (HNQ73_003384, A0A841KEG0), ureA (HNQ73_003385, A0A841KK31)
  urea + 2 H2O + H(+) = hydrogencarbonate + 2 NH4(+) [RHEA:20557]
